Agmatine biosynthesis in Pantoea deleyi

Class: Amine and polyamine biosynthesis. Proteins placed by automatic annotation (unreviewed entries).

Sub-pathway: agmatine from L-arginine
Step 1 of 1: arginine decarboxylase (EC 4.1.1.19). Genes: speA (FJW01_17675, A0A506PWV9)
  L-arginine + H(+) = agmatine + CO2 [RHEA:17641]
